Pathway: Selenocompound metabolism - Barnesiella viscericola
KEGG pathway bvs00450
Organism: Barnesiella viscericola (Prokaryotes > Bacteria > Bacteroidota > Barnesiella)
The steps and any description are KEGG's general ones. This genome's genes are matched to them by orthology.
Only part of this genome's gene assignments is listed here.
Class: Metabolism > Metabolism of other amino acids

## Reactions
L-Selenocysteine => L-Alanine + Hydrogen selenide. L-Selenocysteine + Reduced acceptor <=> Hydrogen selenide + L-Alanine + Acceptor (R03599, EC 4.4.1.16). Catalysed by cysteine desulfurase / selenocysteine lyase: BARVI_09215.
L-Selenocystathionine => Selenohomocysteine. L-Selenocystathionine + H2O <=> Selenohomocysteine + Ammonia + Pyruvate (R04941, EC 4.4.1.13). Catalysed by cysteine-S-conjugate beta-lyase: BARVI_02875.
Selenohomocysteine => L-Selenomethionine. Selenohomocysteine + 5-Methyltetrahydropteroyltri-L-glutamate <=> L-Selenomethionine + Tetrahydropteroyltri-L-glutamate (R09365, EC 2.1.1.13). Catalysed by 5-methyltetrahydrofolate--homocysteine methyltransferase: metH (BARVI_03100).
L-Selenomethionine => Selenomethionyl-tRNA(Met). ATP + L-Selenomethionine + tRNA(Met) <=> AMP + Diphosphate + Selenomethionyl-tRNA(Met) (R04773, EC 6.1.1.10). Catalysed by methionyl-tRNA synthetase: BARVI_06990.
Selenite => Hydrogen selenide. Hydrogen selenide + 3 NADP+ + 3 H2O <=> Selenite + 3 NADPH + 5 H+ (R03596, EC 1.8.1.9). Catalysed by thioredoxin reductase (NADPH): BARVI_12800.
Methylselenic acid => Methaneselenol. 2 NADPH + 2 H+ + Methylselenic acid <=> 2 NADP+ + 2 H2O + Methaneselenol (R09372, EC 1.8.1.9). Catalysed by thioredoxin reductase (NADPH): BARVI_12800.
